Urea degradation in Lichtheimia corymbifera JMRC:FSU:9682

Class: Nitrogen metabolism. Proteins placed by automatic annotation (unreviewed entries).

Sub-pathway: CO(2) and NH(3) from urea (urease route)
Step 1 of 1: urease (EC 3.5.1.5). Genes: LCOR_01175.1 (A0A068RIH2)
  urea + 2 H2O + H(+) = hydrogencarbonate + 2 NH4(+) [RHEA:20557]
